Amino acid metabolism > biosynthesis > aspartate family > aspartate-derived amino acids > isoleucine > acetolactate synthase complex
Glycine max, MapMan bin assignment (PLAZA 5.0)

Identifier: 4.1.2.2.8.3
Parent bin: Amino acid metabolism > biosynthesis > aspartate family > aspartate-derived amino acids > isoleucine
Child terms with annotated genes: Amino acid metabolism > biosynthesis > aspartate family > aspartate-derived amino acids > isoleucine > acetolactate synthase complex > catalytic subunit (4); Amino acid metabolism > biosynthesis > aspartate family > aspartate-derived amino acids > isoleucine > acetolactate synthase complex > regulatory subunit (2)

Amino acid metabolism > biosynthesis > aspartate family > aspartate-derived amino acids > isoleucine > acetolactate synthase complex > catalytic subunit (4):
- AHAS3 (acetohydroxy acid synthetase)
- LOC100783934 (acetolactate synthase 2, chloroplastic)
- LOC100782250 (acetolactate synthase 1, chloroplastic)
- LOC100798203 (acetolactate synthase 3, chloroplastic)

Amino acid metabolism > biosynthesis > aspartate family > aspartate-derived amino acids > isoleucine > acetolactate synthase complex > regulatory subunit (2):
- LOC100779210 (acetolactate synthase small subunit 2, chloroplastic)
- LOC100810297 (acetolactate synthase small subunit 2, chloroplastic)
